Pentose phosphate pathway in Aeromicrobium ginsengisoli

Class: Carbohydrate degradation. Proteins placed by automatic annotation (unreviewed entries).

Sub-pathway: D-glyceraldehyde 3-phosphate and beta-D-fructose 6-phosphate from D-ribose 5-phosphate and D-xylulose 5-phosphate (non-oxidative stage)
Step 2 of 3: transaldolase (EC 2.2.1.2). Genes: tal (ESP70_001830, A0A5M4FHT1)
  D-sedoheptulose 7-phosphate + D-glyceraldehyde 3-phosphate = D-erythrose 4-phosphate + beta-D-fructose 6-phosphate [RHEA:17053]

Sub-pathway: D-ribulose 5-phosphate from D-glucose 6-phosphate (oxidative stage)
Step 1 of 3: glucose-6-phosphate dehydrogenase (NADP(+)) (EC 1.1.1.49); glucose-6-phosphate dehydrogenase [NAD(P)(+)] (EC 1.1.1.363). Genes: zwf (ESP70_008610, A0A5M4FE51), zwf (ESP70_001840, A0A5M4FHG0)
  D-glucose 6-phosphate + NADP(+) = 6-phospho-D-glucono-1,5-lactone + NADPH + H(+) [RHEA:15841]
Step 2 of 3: 6-phosphogluconolactonase (EC 3.1.1.31). Genes: pgl (ESP70_001850, A0A5M4FHV7)
  6-phospho-D-glucono-1,5-lactone + H2O = 6-phospho-D-gluconate + H(+) [RHEA:12556]
